Organism: Halanaerobium praevalens DSM 2228. Proteins placed by automatic annotation (unreviewed entries).

Member: galactokinase (EC 2.7.1.6). Genes: galK (Hprae_1319, E3DMW3)
  alpha-D-galactose + ATP = alpha-D-galactose 1-phosphate + ADP + H(+) [RHEA:13553]
Member: UDP-glucose--hexose-1-phosphate uridylyltransferase (EC 2.7.7.12). Genes: galT (Hprae_1885, E3DR21)
  alpha-D-galactose 1-phosphate + UDP-alpha-D-glucose = alpha-D-glucose 1-phosphate + UDP-alpha-D-galactose [RHEA:13989]
Member: UDP-glucose 4-epimerase (EC 5.1.3.2). Genes: Hprae_1320 (E3DMW4)
  UDP-alpha-D-glucose = UDP-alpha-D-galactose [RHEA:22168]

Pathway: galactose metabolism (carbohydrate metabolism) in Halanaerobium praevalens DSM 2228.
